# Carbon fixation pathways in prokaryotes - Candidatus Profftia tarda
KEGG pathway ptf00720
Organism: Candidatus Profftia tarda (Prokaryotes > Bacteria > Enterobacteria > Profftia)
Derived from the reference map by orthology, which does not show that the pathway is active here.
Only part of this genome's gene assignments is listed here.
Class: Metabolism > Energy metabolism

[Phosphate acetyltransferase-acetate kinase pathway, acetyl-CoA => acetate (module M00579, complete in this genome)]
Step 1: Acetyl-CoA <=> Acetyl phosphate. Acetyl-CoA + Orthophosphate <=> CoA + Acetyl phosphate (R00230, EC 2.3.1.8). Catalysed by phosphate acetyltransferase: pta (PROFFT_A_01660).
Step 2: Acetyl phosphate <=> Acetate. ATP + Acetate <=> ADP + Acetyl phosphate (R00315, EC 2.7.2.1). Catalysed by acetate kinase: ackA (PROFFT_A_01650).

[Further reactions]
* Acetyl-CoA => Malonyl-CoA. ATP + Acetyl-CoA + HCO3- <=> ADP + Orthophosphate + Malonyl-CoA (R00742, EC 6.4.1.2). Catalysed by acetyl-CoA carboxylase, biotin carboxylase subunit: accC (PROFFT_A_05530); acetyl-CoA carboxylase carboxyl transferase subunit alpha: accA (PROFFT_A_03610); acetyl-CoA carboxylase carboxyl transferase subunit beta: accD (PROFFT_A_06120); acetyl-CoA carboxylase biotin carboxyl carrier protein: accB (PROFFT_A_05520).
* 10-Formyltetrahydrofolate => 5,10-Methenyltetrahydrofolate. 5,10-Methenyltetrahydrofolate + H2O <=> 10-Formyltetrahydrofolate + H+ (R01655, EC 3.5.4.9). Catalysed by methylenetetrahydrofolate dehydrogenase (NADP+) / methenyltetrahydrofolate cyclohydrolase: folD (PROFFT_A_02510).
* 5,10-Methenyltetrahydrofolate => 5,10-Methylenetetrahydrofolate. 5,10-Methylenetetrahydrofolate + NADP+ <=> 5,10-Methenyltetrahydrofolate + NADPH (R01220, EC 1.5.1.5). Catalysed by methylenetetrahydrofolate dehydrogenase (NADP+) / methenyltetrahydrofolate cyclohydrolase: folD.

[Modules complete in this genome]
* Phosphate acetyltransferase-acetate kinase pathway, acetyl-CoA => acetate (M00579)
